Protein processing in endoplasmic reticulum - Desulfovibrio subterraneus
KEGG pathway dsb04141
Organism: Desulfovibrio subterraneus (Prokaryotes > Bacteria > Thermodesulfobacteriota > Desulfovibrio)
Derived from the reference map by orthology, which does not show that the pathway is active here.
Class: Genetic Information Processing > Folding, sorting and degradation

Genes:
* LN040_00145: hypothetical protein [K07151; EC 2.4.99.18]
* htpG (LN040_05460): molecular chaperone HtpG [K04079]
* LN040_02885: Hsp20/alpha crystallin family protein [K13993]
* LN040_07955: Hsp20/alpha crystallin family protein [K13993]
* LN040_07960: Hsp20/alpha crystallin family protein [K13993]
* LN040_16080: Hsp20/alpha crystallin family protein [K13993]
* LN040_16085: Hsp20/alpha crystallin family protein [K13993]
